Pathway: DNA replication - Shewanella zhangzhouensis
KEGG pathway szh03030
Organism: Shewanella zhangzhouensis (Prokaryotes > Bacteria > other Gammaproteobacteria > Shewanella)
Derived from the reference map by orthology, which does not show that the pathway is active here.
Class: Genetic Information Processing > Replication and repair

[Genes]
  K0H63_08140: 3'-5' exonuclease [K02342; EC 2.7.7.7]
  dnaQ (K0H63_10630): DNA polymerase III subunit epsilon [K02342; EC 2.7.7.7]
  dnaE (K0H63_06290): DNA polymerase III subunit alpha [K02337; EC 2.7.7.7]
  dnaX (K0H63_07090): DNA polymerase III subunit gamma/tau [K02343; EC 2.7.7.7]
  holB (K0H63_11440): DNA polymerase III subunit delta' [K02341; EC 2.7.7.7]
  holA (K0H63_14335): DNA polymerase III subunit delta [K02340; EC 2.7.7.7]
  K0H63_04345: DNA polymerase III subunit chi [K02339; EC 2.7.7.7]
  dnaN (K0H63_00010): DNA polymerase III subunit beta [K02338; EC 2.7.7.7]
  dnaB (K0H63_16770): replicative DNA helicase [K02314; EC 5.6.2.3]
  dnaG (K0H63_04520): DNA primase [K02316; EC 2.7.7.101]
  ssb (K0H63_02755): single-stranded DNA-binding protein [K03111]
  rnhA (K0H63_10635): ribonuclease HI [K03469; EC 3.1.26.4]
  rnhB (K0H63_06275): ribonuclease HII [K03470; EC 3.1.26.4]
  polA (K0H63_00430): DNA polymerase I [K02335; EC 2.7.7.7]
  ligA (K0H63_08095): NAD-dependent DNA ligase LigA [K01972; EC 6.5.1.2]
